# Mismatch repair - Lingula anatina
KEGG pathway lak03430
Organism: Lingula anatina (Eukaryotes > Animals > other Protostomes > Brachiopoda)
The steps and any description are KEGG's general ones. This genome's genes are matched to them by orthology.
Class: Genetic Information Processing > Replication and repair

[Genes]
106151627: mismatch repair endonuclease PMS2 [K10858]
106162134: DNA mismatch repair protein Mlh1-like [K08734]
106169295: DNA mismatch repair protein Mlh1 [K08734]
106155648: DNA mismatch repair protein Msh6 [K08737]
106156484: DNA mismatch repair protein Msh2 [K08735]
106156157: DNA mismatch repair protein Msh3-like [K08736]
106158626: DNA mismatch repair protein Msh3-like [K08736]
106159817: uncharacterized protein LOC106159817 [K08739]
106164657: uncharacterized protein LOC106164657 [K08739]
106169835: replication factor C subunit 1 [K10754]
106174155: replication factor C subunit 1-like [K10754]
106159143: replication factor C subunit 2 [K10755]
106177191: replication factor C subunit 4 [K10755]
106170217: replication factor C subunit 5 [K10756]
106180511: replication factor C subunit 3 [K10756]
106164074: proliferating cell nuclear antigen [K04802]
106173736: proliferating cell nuclear antigen-like [K04802]
106161808: exonuclease 1-like [K10746; EC 3.1.-.-]
106179989: replication protein A 70 kDa DNA-binding subunit isoform X1 [K07466]
106158405: replication protein A 32 kDa subunit-A-like [K10739]
106163744: replication protein A 32 kDa subunit [K10739]
106165443: uncharacterized protein LOC106165443 [K10740]
LOC106179781 (106179781): DNA polymerase delta catalytic subunit [K02327; EC 2.7.7.7]
106172309: DNA polymerase delta subunit 2-like [K02328]
106173742: DNA polymerase delta subunit 2 [K02328]
106158575: DNA polymerase delta subunit 3 [K03504]
106177559: DNA polymerase delta subunit 3-like [K03504]
106164929: DNA polymerase delta subunit 4-like [K03505]
106176891: DNA ligase 1 [K10747; EC 6.5.1.1, 6.5.1.6, 6.5.1.7]
